Organism: Cicer arietinum ICC4958
Source: Carietinum_icc4958Cyc enzyme list, placed on PMN pathways by enzyme name (computationally predicted pathway/genome database)

Reaction steps:
1. thiosulfate + hydrogen cyanide => 2 H+ + sulfite + thiocyanate (EC 2.8.1.1; location: periplasm (sensu Gram-negative Bacteria), cytosol)
   enzyme: thiosulfate sulfurtransferase, encoded by Ca_23345, Ca_23448, Ca_01495, Ca_20757

Genes (4): Ca_23345, Ca_23448, Ca_01495, Ca_20757

Pathway name: thiosulfate disproportionation IV (rhodanese)

Identifier: PWY-5350
Pathway class: Thiosulfate Disproportionation
Evidence in the reference record: experimental

Summary (from the reference record of this pathway):
Cyanide may be produced in plants during a number of biochemical processes including cyanogenic glucoside degradation and ethylene biosynthesis I (plants) (rev in ). Cyanide is quite toxic and plants need mechanisms to protect themselves from this compound. β-cyanoalanine synthases appear to play a primary role in cyanide detoxification in plants (shown in the cyanide degradation pathway), however, other mechansims, such as the thiosulfanate disproportionation depicted in this pathway, may also be part of the cyanide detoxification process. Although the majority of cyanide may be actively metabolised by plants, cyanide may also contribute to the regulation of several plant processes such as ethylene biosynthesis, nitrate assimiliation, and seed germination. Arabidopsis plants have been shown to have thiosulfate sulfurtransferase activity that increases during the 5th and 6th week of the plant growth period [PMID 17408957]. Several sulfurtransferase enzymes have been shown to accept thiosulfate as a substrate in vitro, including ST1 (3-mercaptopyruvate sulfurtransferase), ST2 (3-mercaptopyruvate sulfurtransferase), and ST16 (sulfurtransferase), however, based on their low activity with this substrate, these are not good candidates for participating in this pathway in vivo [PMID 12482606, 10951223]. However, STR18 shows a high degree of activity in vitro [PMID 12482606] and its expression levels are only detectable in 5 and 6 week-old plants, closely matching the rise in thiosulfate sulfurtransferase activity observed in mature plants [PMID 17408957].
